RNA processing > RNA 3'-end processing > mRNA polyadenylation > Cleavage Factor I (CF-Im) complex > component CPFS6/CFIm68
Erigeron canadensis, MapMan bin assignment (PLAZA 5.0)

Identifier: 16.3.1.4.2
Parent bin: RNA processing > RNA 3'-end processing > mRNA polyadenylation > Cleavage Factor I (CF-Im) complex

Genes assigned to this bin (2):
- ECA240G0531
- ECA234G1912
